Clusters of the STRING functional association network
Organism: Kuraishia capsulata CBS 1993
Each line gives the genes, then the name.

W6MJ86_9ASCO, W6MKD6_9ASCO, W6MLH3_9ASCO, W6MPS3_9ASCO, W6MS24_9ASCO -> Meiotic DNA recombinase assembly, and Flap endonuclease activity
W6MG10_9ASCO, W6MIE0_9ASCO, W6ML47_9ASCO, W6MM33_9ASCO, W6MQ22_9ASCO -> RecQ family helicase-topoisomerase III complex, and DNA replication factor A complex
SLX1, W6ML20_9ASCO, W6MMY3_9ASCO, W6MN51_9ASCO, W6MY48_9ASCO -> Restriction endonuclease type II-like, and Asparagine-tRNA ligase
W6MM13_9ASCO, W6MRH6_9ASCO, W6MUK1_9ASCO, W6MUQ4_9ASCO, W6MUT8_9ASCO, W6MVR3_9ASCO -> Heteroduplex formation, and AAA domain
W6MFD9_9ASCO, W6MFE3_9ASCO, W6MFH0_9ASCO, W6MGD0_9ASCO, W6MHN6_9ASCO, W6MHP6_9ASCO, W6MI04_9ASCO, FEN1, W6MIY5_9ASCO, W6MJ07_9ASCO, W6MJ24_9ASCO, W6MJB2_9ASCO, W6MJW6_9ASCO, W6MJX3_9ASCO, W6MK14_9ASCO, W6MKF6_9ASCO, W6MLC6_9ASCO, W6MLZ0_9ASCO, W6MNU9_9ASCO, W6MQ57_9ASCO, W6MU36_9ASCO, W6MU83_9ASCO, W6MUE3_9ASCO, W6MVG1_9ASCO, W6MWL8_9ASCO, W6MX49_9ASCO -> Lagging Strand Synthesis, and Error-prone translesion synthesis
W6MFD9_9ASCO, W6MFH0_9ASCO, W6MGD0_9ASCO, W6MHN6_9ASCO, W6MHP6_9ASCO, FEN1, W6MIY5_9ASCO, W6MJ07_9ASCO, W6MJB2_9ASCO, W6MJW6_9ASCO, W6MJX3_9ASCO, W6MKF6_9ASCO, W6MLZ0_9ASCO, W6MNU9_9ASCO, W6MU36_9ASCO, W6MUE3_9ASCO, W6MX49_9ASCO -> Polymerase switching, and Epsilon DNA polymerase complex
W6MGD0_9ASCO, W6MHP6_9ASCO, FEN1, W6MJ07_9ASCO, W6MJB2_9ASCO, W6MJW6_9ASCO, W6MJX3_9ASCO, W6MU36_9ASCO, W6MUE3_9ASCO, W6MX49_9ASCO -> Rad17 RFC-like complex, and Lagging strand elongation
W6MGD0_9ASCO, W6MJ07_9ASCO, W6MJB2_9ASCO, W6MJX3_9ASCO, W6MU36_9ASCO -> Rad17 RFC-like complex
W6MFD9_9ASCO, W6MFH0_9ASCO, W6MHN6_9ASCO, W6MIY5_9ASCO, W6MKF6_9ASCO, W6MLZ0_9ASCO, W6MNU9_9ASCO -> DNA replication initiation
W6MFE3_9ASCO, W6MI04_9ASCO, W6MJ24_9ASCO, W6MK14_9ASCO, W6MLC6_9ASCO, W6MQ57_9ASCO -> DNA polymerase activity
W6MF37_9ASCO, W6MFF1_9ASCO, W6MG14_9ASCO, W6MG96_9ASCO, W6MGB6_9ASCO, W6MGI3_9ASCO, W6MI90_9ASCO, W6MIY2_9ASCO, W6MJ74_9ASCO, W6MJJ6_9ASCO, W6MKA3_9ASCO, W6MKX4_9ASCO, W6ML04_9ASCO, W6MLB7_9ASCO, W6MLI0_9ASCO, W6MNC4_9ASCO, W6MNC5_9ASCO, W6MNL0_9ASCO, W6MPA4_9ASCO, W6MPW3_9ASCO, W6MQ13_9ASCO, W6MQ47_9ASCO, W6MSD9_9ASCO, W6MSF1_9ASCO, W6MSQ1_9ASCO, W6MT13_9ASCO, W6MT44_9ASCO, W6MTC3_9ASCO, W6MTH3_9ASCO, W6MTI8_9ASCO, W6MTR2_9ASCO, W6MUA3_9ASCO, W6MUB5_9ASCO, W6MWR3_9ASCO, W6MXK7_9ASCO, W6MXU1_9ASCO -> Mixed, incl. RNA polymerase II transcription regulatory region sequence-specific DNA binding, and Zinc finger, GATA-type
W6MG43_9ASCO, W6MKW5_9ASCO, W6ML34_9ASCO, W6MTD8_9ASCO, W6MWH9_9ASCO -> Mismatch repair complex
W6MF37_9ASCO, W6MG14_9ASCO, W6MG96_9ASCO, W6MGB6_9ASCO, W6MGI3_9ASCO, W6MI90_9ASCO, W6MIY2_9ASCO, W6MJ74_9ASCO, W6MJJ6_9ASCO, W6MKX4_9ASCO, W6MLI0_9ASCO, W6MNC4_9ASCO, W6MNC5_9ASCO, W6MNL0_9ASCO, W6MPW3_9ASCO, W6MQ13_9ASCO, W6MQ47_9ASCO, W6MSD9_9ASCO, W6MSQ1_9ASCO, W6MT13_9ASCO, W6MTC3_9ASCO, W6MTH3_9ASCO, W6MTI8_9ASCO, W6MTR2_9ASCO, W6MUA3_9ASCO, W6MUB5_9ASCO, W6MWR3_9ASCO, W6MXK7_9ASCO -> RNA polymerase II transcription regulatory region sequence-specific DNA binding, and Zinc finger, GATA-type
W6MF25_9ASCO, W6MF80_9ASCO, W6MFT3_9ASCO, W6MGF6_9ASCO, W6MGG4_9ASCO, W6MGV4_9ASCO, W6MHG4_9ASCO, W6MHG9_9ASCO, W6MI57_9ASCO, W6MI92_9ASCO, W6MID7_9ASCO, W6MIF7_9ASCO, W6MJF9_9ASCO, W6MJU4_9ASCO, W6ML93_9ASCO, W6ML95_9ASCO, W6MLB0_9ASCO, W6MLI4_9ASCO, W6MLQ5_9ASCO, W6MM18_9ASCO, W6MM48_9ASCO, W6MM65_9ASCO, W6MMA9_9ASCO, W6MMN6_9ASCO, W6MN04_9ASCO, W6MNB2_9ASCO, W6MNM6_9ASCO, W6MNW4_9ASCO, W6MP56_9ASCO, W6MPA3_9ASCO, W6MQ34_9ASCO, W6MQS6_9ASCO, W6MR45_9ASCO, W6MRI9_9ASCO, W6MRX6_9ASCO, W6MRZ8_9ASCO, W6MTB9_9ASCO, W6MTI6_9ASCO, W6MTU3_9ASCO, W6MUT1_9ASCO, MCM7, W6MVZ8_9ASCO, W6MW04_9ASCO, W6MW34_9ASCO, W6MW54_9ASCO, W6MW94_9ASCO, W6MXY3_9ASCO, W6MY35_9ASCO -> G2/M Checkpoints, and GINS complex
W6MF25_9ASCO, W6MF80_9ASCO, W6MGG4_9ASCO, W6MHG4_9ASCO, W6MI57_9ASCO, W6MI92_9ASCO, W6ML93_9ASCO, W6ML95_9ASCO, W6MM48_9ASCO, W6MM65_9ASCO, W6MNM6_9ASCO, W6MQ34_9ASCO, W6MQS6_9ASCO, W6MRI9_9ASCO, W6MRX6_9ASCO, W6MRZ8_9ASCO, W6MTB9_9ASCO, W6MTI6_9ASCO, W6MTU3_9ASCO, W6MUT1_9ASCO, MCM7, W6MVZ8_9ASCO, W6MW04_9ASCO, W6MW34_9ASCO, W6MW94_9ASCO, W6MXY3_9ASCO, W6MY35_9ASCO -> DNA replication preinitiation complex, and Orc1 removal from chromatin
W6MF25_9ASCO, W6MF80_9ASCO, W6MGG4_9ASCO, W6MHG4_9ASCO, W6MNM6_9ASCO, W6MRX6_9ASCO, W6MRZ8_9ASCO, W6MTB9_9ASCO, W6MUT1_9ASCO, MCM7, W6MVZ8_9ASCO, W6MW34_9ASCO, W6MXY3_9ASCO -> Assembly of the pre-replicative complex
W6MF37_9ASCO, W6MG14_9ASCO, W6MG96_9ASCO, W6MI90_9ASCO, W6MJ74_9ASCO, W6MKX4_9ASCO, W6MLI0_9ASCO, W6MNC5_9ASCO, W6MQ47_9ASCO, W6MSD9_9ASCO, W6MSQ1_9ASCO, W6MT13_9ASCO, W6MTC3_9ASCO, W6MTR2_9ASCO, W6MUA3_9ASCO, W6MXK7_9ASCO -> RNA polymerase II cis-regulatory region sequence-specific DNA binding, and Zinc finger, GATA-type
W6MF80_9ASCO, W6MHG4_9ASCO, W6MRZ8_9ASCO, W6MUT1_9ASCO, MCM7, W6MVZ8_9ASCO -> MCM domain, and Regulation of DNA-templated DNA replication initiation
W6MG96_9ASCO, W6MI90_9ASCO, W6MJ74_9ASCO, W6MKX4_9ASCO, W6MNC5_9ASCO, W6MQ47_9ASCO, W6MSD9_9ASCO, W6MSQ1_9ASCO, W6MTC3_9ASCO, W6MTR2_9ASCO -> Mixed, incl. Fork head domain conserved site1, and Zinc finger, GATA-type
W6MF25_9ASCO, W6MGG4_9ASCO, W6MRX6_9ASCO, W6MTB9_9ASCO, W6MW34_9ASCO -> CDC6 association with the ORC:origin complex
W6MJ74_9ASCO, W6MKX4_9ASCO, W6MSD9_9ASCO, W6MSQ1_9ASCO, W6MTR2_9ASCO -> Mixed, incl. GATA zinc finger, and EFG1/Phd1/StuA family
W6MI57_9ASCO, W6MI92_9ASCO, W6MQ34_9ASCO, W6MQS6_9ASCO, W6MRI9_9ASCO, W6MW04_9ASCO, W6MW94_9ASCO -> GINS complex, and CMG complex
W6MFT3_9ASCO, W6MGV4_9ASCO, W6MHG9_9ASCO, W6MID7_9ASCO, W6MIF7_9ASCO, W6MJF9_9ASCO, W6MJU4_9ASCO, W6MLB0_9ASCO, W6MLQ5_9ASCO, W6MM18_9ASCO, W6MMA9_9ASCO, W6MMN6_9ASCO, W6MNB2_9ASCO, W6MNW4_9ASCO, W6MPA3_9ASCO, W6MR45_9ASCO, W6MW54_9ASCO -> DNA damage checkpoint signaling, and G1/S DNA Damage Checkpoints
W6MGV4_9ASCO, W6MID7_9ASCO, W6MIF7_9ASCO, W6MJU4_9ASCO, W6MLB0_9ASCO, W6MLQ5_9ASCO, W6MM18_9ASCO, W6MMA9_9ASCO, W6MMN6_9ASCO, W6MNW4_9ASCO, W6MPA3_9ASCO, W6MW54_9ASCO -> DNA damage checkpoint signaling
W6MIF7_9ASCO, W6MJU4_9ASCO, W6MMA9_9ASCO, W6MMN6_9ASCO, W6MPA3_9ASCO -> FATC domain, and Chk1/Chk2(Cds1) mediated inactivation of Cyclin B:Cdk1 complex
W6MGV4_9ASCO, W6MID7_9ASCO, W6MLQ5_9ASCO, W6MM18_9ASCO, W6MNW4_9ASCO -> Checkpoint clamp complex, and Cul8-RING ubiquitin ligase complex
W6MFE7_9ASCO, W6MFJ4_9ASCO, W6MGV6_9ASCO, W6MGY5_9ASCO, W6MHH7_9ASCO, W6MKH8_9ASCO, W6ML72_9ASCO, W6MLA8_9ASCO, W6MLS5_9ASCO, W6MMB9_9ASCO, W6MNN5_9ASCO, W6MRF6_9ASCO, W6MRU8_9ASCO, W6MTS1_9ASCO, W6MU71_9ASCO, W6MV95_9ASCO, W6MVA9_9ASCO, W6MVQ3_9ASCO, W6MVV4_9ASCO, W6MXQ4_9ASCO -> Mitotic chromosome condensation, and SUMOylation of DNA damage response and repair proteins
W6MFE7_9ASCO, W6MFJ4_9ASCO, W6MGV6_9ASCO, W6MKH8_9ASCO, W6ML72_9ASCO, W6MMB9_9ASCO, W6MNN5_9ASCO, W6MRF6_9ASCO, W6MRU8_9ASCO, W6MTS1_9ASCO, W6MU71_9ASCO, W6MVV4_9ASCO, W6MXQ4_9ASCO -> Mitotic chromosome condensation, and Cohesin complex
W6MFE7_9ASCO, W6MFJ4_9ASCO, W6MGV6_9ASCO, W6MMB9_9ASCO, W6MNN5_9ASCO -> Cohesin complex
W6MKH8_9ASCO, W6MRU8_9ASCO, W6MTS1_9ASCO, W6MVV4_9ASCO, W6MXQ4_9ASCO -> Condensin complex
W6MG96_9ASCO, W6MI90_9ASCO, W6MNC5_9ASCO, W6MQ47_9ASCO, W6MTC3_9ASCO -> Fork head domain conserved site1, and Carbon utilization
W6MGY5_9ASCO, W6MHH7_9ASCO, W6MLA8_9ASCO, W6MLS5_9ASCO, W6MV95_9ASCO -> Smc5-Smc6 complex
W6MFG8_9ASCO, W6MG81_9ASCO, W6MHQ2_9ASCO, W6MJD9_9ASCO, W6MJI8_9ASCO, W6MJL5_9ASCO, W6MKG8_9ASCO, W6MKR6_9ASCO, W6MLA3_9ASCO, W6MNQ7_9ASCO, W6MPB1_9ASCO, W6MQG7_9ASCO, W6MQK2_9ASCO, UNG1, W6MQV1_9ASCO, NTG1, W6MU72_9ASCO, W6MU76_9ASCO, W6MUL0_9ASCO, W6MWJ7_9ASCO, W6MXW3_9ASCO -> Mixed, incl. Base-excision repair, and Non-homologous end-joining
W6MFG8_9ASCO, W6MG81_9ASCO, W6MHQ2_9ASCO, W6MJD9_9ASCO, W6MJI8_9ASCO, W6MKG8_9ASCO, W6MLA3_9ASCO, W6MPB1_9ASCO, W6MQG7_9ASCO, W6MU72_9ASCO, W6MU76_9ASCO, W6MWJ7_9ASCO, W6MXW3_9ASCO -> Mixed, incl. Non-homologous end-joining, and Topoisomerase
W6MHQ2_9ASCO, W6MKG8_9ASCO, W6MQG7_9ASCO, W6MWJ7_9ASCO, W6MXW3_9ASCO -> Ku70:Ku80 complex, and DNA ligation
W6MJL5_9ASCO, W6MNQ7_9ASCO, W6MQK2_9ASCO, UNG1, NTG1 -> DNA-(apurinic or apyrimidinic site) endonuclease activity
W6MFB1_9ASCO, W6MKK1_9ASCO, W6MM78_9ASCO, W6MPF4_9ASCO, W6MRN8_9ASCO, W6MRR6_9ASCO, W6MXX6_9ASCO -> Mixed, incl. RNA-DNA hybrid ribonuclease activity, and Mitochondrial DNA replication
W6MFJ2_9ASCO, W6MGU6_9ASCO, W6MH71_9ASCO, W6MHG3_9ASCO, W6MHY4_9ASCO, W6MI45_9ASCO, W6MI74_9ASCO, W6MIR9_9ASCO, W6MJ42_9ASCO, W6MJY7_9ASCO, W6MKR2_9ASCO, W6MLT8_9ASCO, W6MMP9_9ASCO, W6MN64_9ASCO, W6MSH7_9ASCO, W6MX04_9ASCO, W6MXC8_9ASCO -> Mixed, incl. DNA replication-dependent chromatin assembly, and Formation of Senescence-Associated Heterochromatin Foci (SAHF)
W6MGU6_9ASCO, W6MHG3_9ASCO, W6MHY4_9ASCO, W6MI45_9ASCO, W6MI74_9ASCO, W6MJY7_9ASCO, W6MKR2_9ASCO, W6MLT8_9ASCO, W6MMP9_9ASCO, W6MN64_9ASCO, W6MSH7_9ASCO, W6MX04_9ASCO -> Mixed, incl. Formation of Senescence-Associated Heterochromatin Foci (SAHF), and CAF-1 complex
W6MHY4_9ASCO, W6MI45_9ASCO, W6MJY7_9ASCO, W6MKR2_9ASCO, W6MLT8_9ASCO, W6MSH7_9ASCO -> Formation of Senescence-Associated Heterochromatin Foci (SAHF), and CAF-1 complex
